One subsystem of EMBL GEMs Parageobacillus thermoglucosidasius DSM 2542, a genome-scale metabolic model of Parageobacillus thermoglucosidasius DSM 2542: 18 reactions and 26 genes.
The model file names no subsystems; reactions are grouped by the subsystem or pathway that their identifiers have in BiGG, VMH, KEGG or MetaCyc, so a group may be only a fragment of its pathway.

reaction | equation | compartment | EC | gene rule | PMID
Alcohol dehydrogenase (ethanol, NADP) | Ethanol + Nicotinamide adenine dinucleotide phosphate <=> Acetaldehyde + H+ + Nicotinamide adenine dinucleotide phosphate - reduced | cytosol | 1.1.1.1, 1.1.1.184, 1.1.1.2 | BCV53_RS06450 | -
Enolase | D-Glycerate 2-phosphate <=> H2O + Phosphoenolpyruvate | cytosol | 4.2.1.11 | eno | -
Pyruvate kinase | ADP + H+ + Phosphoenolpyruvate => ATP + Pyruvate | cytosol | 2.7.1.40 | pyk | -
L-lactate dehydrogenase | L-Lactate + Nicotinamide adenine dinucleotide <=> H+ + Nicotinamide adenine dinucleotide - reduced + Pyruvate | cytosol | 1.1.1.27 | BCV53_RS05985 | -
Pyruvate dehydrogenase | Coenzyme A + Nicotinamide adenine dinucleotide + Pyruvate => Acetyl-CoA + CO2 + Nicotinamide adenine dinucleotide - reduced | cytosol | 2.3.1.12 | (lpdA and BCV53_RS08300 and BCV53_RS01775) or (lpdA and BCV53_RS08300 and pdhB and pdhA) | -
Glycine-cleavage complex | Nicotinamide adenine dinucleotide + Dihydrolipolprotein => H+ + Nicotinamide adenine dinucleotide - reduced + Lipoylprotein | cytosol | 1.8.1.4 | lpdA | -
Hexokinase (D-glucose:ATP) | ATP + D-Glucose => ADP + D-Glucose 6-phosphate + H+ | cytosol | 2.7.1.2 | BCV53_RS16745 or BCV53_RS16630 | -
Glucose-6-phosphate isomerase | D-Glucose 6-phosphate <=> D-Fructose 6-phosphate | cytosol | 5.3.1.9 | BCV53_RS00060 or BCV53_RS07045 | -
Phosphofructokinase | ATP + D-Fructose 6-phosphate => ADP + D-Fructose 1,6-bisphosphate + H+ | cytosol | 2.7.1.11 | pfkA | -
Fructose-bisphosphate aldolase | D-Fructose 1,6-bisphosphate <=> Dihydroxyacetone phosphate + Glyceraldehyde 3-phosphate | cytosol | 4.1.2.13 | BCV53_RS03650 | -
Triose-phosphate isomerase | Dihydroxyacetone phosphate <=> Glyceraldehyde 3-phosphate | cytosol | 5.3.1.1 | tpiA | -
Glyceraldehyde-3-phosphate dehydrogenase | Glyceraldehyde 3-phosphate + Nicotinamide adenine dinucleotide + Phosphate <=> 3-Phospho-D-glyceroyl phosphate + H+ + Nicotinamide adenine dinucleotide - reduced | cytosol | 1.2.1.59 | gap | -
Glyceraldehyde-3-phosphate dehydrogenase (NAD(P)+) (phosphorylating) | 3-Phospho-D-glyceroyl phosphate + H+ + Nicotinamide adenine dinucleotide phosphate - reduced => Glyceraldehyde 3-phosphate + Nicotinamide adenine dinucleotide phosphate + Phosphate | cytosol | 1.2.1.59 | BCV53_RS18145 | -
Fructose-bisphosphatase | D-Fructose 1,6-bisphosphate + H2O => D-Fructose 6-phosphate + Phosphate | cytosol | 3.1.3.11 | glpX | -
Phosphoglycerate mutase | D-Glycerate 2-phosphate <=> 3-Phospho-D-glycerate | cytosol | 5.4.2.12 | BCV53_RS14710 or gltC | -
Glycogen phosphorylase | Glycogen + Phosphate => D-Glucose 1-phosphate | cytosol | - | BCV53_RS18770 | -
Glucose-1-phosphate adenylyltransferase | ATP + D-Glucose 1-phosphate + H+ => ADPglucose + Diphosphate | cytosol | 2.7.7.27 | BCV53_RS18785 or WP_080695330.1 | -
Glycogen synthase (ADPGlc) | ADPglucose => ADP + Glycogen + H+ | cytosol | 2.4.1.21 | bshA or glgA | -

Genes: BCV53_RS06450, eno, BCV53_RS03650, glpX, gap, BCV53_RS18145, lpdA, BCV53_RS18770, bshA, glgA, BCV53_RS18785, WP_080695330.1, BCV53_RS16745, BCV53_RS16630, BCV53_RS05985, BCV53_RS08300, BCV53_RS01775, pdhB, pdhA, pfkA, BCV53_RS00060, BCV53_RS07045, BCV53_RS14710, gltC, pyk, tpiA

Subsystem: Glycolysis / Gluconeogenesis